Organism: Corynebacterium tapiri. Proteins placed by automatic annotation (unreviewed entries).

Member: glycine hydroxymethyltransferase (EC 2.1.2.1). Genes: glyA (FHE74_00690, A0A5C4U6U1)
  (6R)-5,10-methylene-5,6,7,8-tetrahydrofolate + glycine + H2O = (6S)-5,6,7,8-tetrahydrofolate + L-serine [RHEA:15481]
Member: methylenetetrahydrofolate reductase (NADH) (EC 1.5.1.54); methylenetetrahydrofolate reductase [NAD(P)H] (EC 1.5.1.20). Genes: FHE74_07445 (A0A5C4U2Q7)
  (6S)-5-methyl-5,6,7,8-tetrahydrofolate + NAD(+) = (6R)-5,10-methylene-5,6,7,8-tetrahydrofolate + NADH + H(+) [RHEA:19821]
Member: formate--tetrahydrofolate ligase (EC 6.3.4.3). Genes: fhs (FHE74_05830, A0A5C4U3J5)
  (6S)-5,6,7,8-tetrahydrofolate + formate + ATP = (6R)-10-formyltetrahydrofolate + ADP + phosphate [RHEA:20221]
Member: methenyltetrahydrofolate cyclohydrolase (EC 3.5.4.9); methylenetetrahydrofolate dehydrogenase (NADP(+)) (EC 1.5.1.5). Genes: folD (FHE74_04570, A0A5C4U5P9)
  (6R)-5,10-methenyltetrahydrofolate + H2O = (6R)-10-formyltetrahydrofolate + H(+) [RHEA:23700]
  (6R)-5,10-methylene-5,6,7,8-tetrahydrofolate + NADP(+) = (6R)-5,10-methenyltetrahydrofolate + NADPH [RHEA:22812]

Pathway: tetrahydrofolate interconversion (one-carbon metabolism) in Corynebacterium tapiri.
